Acyl-CoA synthetase pathway

Organism: Glycine soja
Source: Plant Reactome R-GSO-1119623

Inferred computationally, by protein orthology, from the curated rice pathway; names of forms and residue numbers follow that pathway's proteins.

Part of: Fatty acid and lipid metabolism

Steps:

(1) a fatty acid+coenzyme A+ATP->a fatty acyl CoA+diphosphate+AMP
a fatty acid + CoA-SH + ATP -> FACoA + PPi + AMP
Takes place in: cytosol
Catalysed by: Long-chain-fatty-acid--CoA ligase., long-chain fatty acid-CoA ligase activity (EC 6.2.1.3)
Where:
  a fatty acid = fatty acid
  CoA-SH = coenzyme A(4-)
  FACoA = fatty acyl-CoA(4-)
  Long-chain-fatty-acid--CoA ligase. = any of Homologues of Long-chain-fatty-acid--CoA ligase (LOC_OS12G07110.1), Homologues of Long-chain-fatty-acid--CoA ligase (LOC_OS05G25310.1)
  Homologues of Long-chain-fatty-acid--CoA ligase (LOC_OS12G07110.1) = any of LOC114415410, LOC114382260
  Homologues of Long-chain-fatty-acid--CoA ligase (LOC_OS05G25310.1) = any of LOC114402686, LOC114382192, LOC114403378

Participating genes (5): LOC114382192, LOC114382260, LOC114402686, LOC114403378, LOC114415410